Polypeptide chain elongation in Pseudomonas prosekii

Class: Protein biosynthesis. Proteins placed by automatic annotation (unreviewed entries).

Other members. Genes: efp (CS078_03875, A0A1H2ANL9)
